One subsystem of EMBL GEMs Kocuria salsicia G1, a genome-scale metabolic model of Kocuria salsicia G1: 3 reactions and 3 genes.
The model file names no subsystems; reactions are grouped by the subsystem or pathway that their identifiers have in BiGG, VMH, KEGG or MetaCyc, so a group may be only a fragment of its pathway.

- CoA + H2O -> 2 H+ + Pantetheine 4'-phosphate + Adenosine 3',5'-bisphosphate in the cytosol. Acyl Carrier Protein Synthase (EC 3.6.1.-), encoded by WP_055082325.1.
- 2-C-methyl-D-erythritol 2,4-cyclodiphosphate + H+ + Ferredoxin (reduced form 4:2) -> 1-hydroxy-2-methyl-2-(E)-butenyl 4-diphosphate + H2O + Ferredoxin (oxidized form 4:2) in the cytosol. 2C-methyl-D-erythritol 2,4 cyclodiphosphate dehydratase, encoded by WP_055083969.1.
- D-4'-Phosphopantothenate + CTP + L-Cysteine -> N-((R)-4-Phosphopantothenoyl)-L-cysteine + CDP + H+ + Phosphate in the cytosol. Phosphopantothenate-cysteine ligase (EC 6.3.2.5), encoded by WP_055084719.1.

Genes: WP_055082325.1, WP_055083969.1, WP_055084719.1

Subsystem: Vitamins and Cofactor Biosynthesis